Organism: Tritonibacter litoralis. Proteins placed by automatic annotation (unreviewed entries).

Sub-pathway: D-alanine from L-alanine
Step 1 of 1: alanine racemase (EC 5.1.1.1). Genes: alr (GFB49_03420, A0A843YDV2)
  L-alanine = D-alanine [RHEA:20249]

Pathway: D-alanine biosynthesis (amino-acid biosynthesis) in Tritonibacter litoralis.
